# Carbohydrate metabolism > trehalose metabolism > trehalose-6-phosphate phosphatase

Organism: Solanum tuberosum
Source: MapMan bin assignment (Mercator4 v7, UniTato)

Genes assigned to this bin (7):
Soltu.DM.03G015270 Soltu.DM.05G021910 Soltu.DM.04G029210 Soltu.DM.03G022770 Soltu.DM.04G021620 Soltu.DM.06G017740 Soltu.DM.08G025340

Identifier: 3.3.2
Parent bin: Carbohydrate metabolism > trehalose metabolism
